# Aminoacyl-tRNA biosynthesis - Gilvimarinus sp. DA14
KEGG pathway gil00970
Organism: Gilvimarinus sp. DA14 (Prokaryotes > Bacteria > other Gammaproteobacteria > Gilvimarinus)
The steps and any description are KEGG's general ones. This genome's genes are matched to them by orthology.
Class: Genetic Information Processing > Translation

Reactions
  L-Tyrosine => L-Tyrosyl-tRNA(Tyr). ATP + L-Tyrosine + tRNA(Tyr) <=> AMP + Diphosphate + L-Tyrosyl-tRNA(Tyr) (R02918, EC 6.1.1.1). Catalysed by tyrosyl-tRNA synthetase: tyrS (NHM04_13075).
  L-Alanine => L-Alanyl-tRNA. ATP + L-Alanine + tRNA(Ala) <=> AMP + Diphosphate + L-Alanyl-tRNA (R03038, EC 6.1.1.7). Catalysed by alanyl-tRNA synthetase: alaS (NHM04_01185).
  L-Arginine => L-Arginyl-tRNA(Arg). ATP + L-Arginine + tRNA(Arg) <=> AMP + Diphosphate + L-Arginyl-tRNA(Arg) (R03646, EC 6.1.1.19). Catalysed by arginyl-tRNA synthetase: argS (NHM04_06680).
  L-Asparaginyl-tRNA(Asn) => L-Aspartyl-tRNA(Asn). L-Asparaginyl-tRNA(Asn) + L-Glutamate + Orthophosphate + ADP <=> L-Aspartyl-tRNA(Asn) + L-Glutamine + ATP + H2O (R04212, EC 6.3.5.6). Catalysed by aspartyl-tRNA(Asn)/glutamyl-tRNA(Gln) amidotransferase subunit A: gatA (NHM04_14525); aspartyl-tRNA(Asn)/glutamyl-tRNA(Gln) amidotransferase subunit B: gatB (NHM04_14520); aspartyl-tRNA(Asn)/glutamyl-tRNA(Gln) amidotransferase subunit C: gatC (NHM04_14530).
  L-Cysteine => L-Cysteinyl-tRNA(Cys). ATP + L-Cysteine + tRNA(Cys) <=> AMP + Diphosphate + L-Cysteinyl-tRNA(Cys) (R03650, EC 6.1.1.16). Catalysed by cysteinyl-tRNA synthetase: cysS (NHM04_01815).
  L-Glutamine => Glutaminyl-tRNA. ATP + L-Glutamine + tRNA(Gln) <=> AMP + Diphosphate + Glutaminyl-tRNA (R03652, EC 6.1.1.18). Catalysed by glutaminyl-tRNA synthetase: NHM04_01810.
  Glutaminyl-tRNA => L-Glutamyl-tRNA(Gln). Glutaminyl-tRNA + L-Glutamate + Orthophosphate + ADP <=> L-Glutamyl-tRNA(Gln) + L-Glutamine + ATP + H2O (R03905, EC 6.3.5.7). Catalysed by aspartyl-tRNA(Asn)/glutamyl-tRNA(Gln) amidotransferase subunit A: gatA; aspartyl-tRNA(Asn)/glutamyl-tRNA(Gln) amidotransferase subunit B: gatB; aspartyl-tRNA(Asn)/glutamyl-tRNA(Gln) amidotransferase subunit C: gatC.
  Glycine => Glycyl-tRNA(Gly). ATP + Glycine + tRNA(Gly) <=> AMP + Diphosphate + Glycyl-tRNA(Gly) (R03654, EC 6.1.1.14). Catalysed by glycyl-tRNA synthetase alpha chain: glyQ (NHM04_11420); glycyl-tRNA synthetase beta chain: glyS (NHM04_11415).
  L-Histidine => L-Histidyl-tRNA(His). ATP + L-Histidine + tRNA(His) <=> AMP + Diphosphate + L-Histidyl-tRNA(His) (R03655, EC 6.1.1.21). Catalysed by histidyl-tRNA synthetase: hisS (NHM04_03405).
  L-Isoleucine => L-Isoleucyl-tRNA(Ile). ATP + L-Isoleucine + tRNA(Ile) <=> AMP + Diphosphate + L-Isoleucyl-tRNA(Ile) (R03656, EC 6.1.1.5). Catalysed by isoleucyl-tRNA synthetase: ileS (NHM04_08220).
  L-Leucine => L-Leucyl-tRNA. ATP + L-Leucine + tRNA(Leu) <=> AMP + Diphosphate + L-Leucyl-tRNA (R03657, EC 6.1.1.4). Catalysed by leucyl-tRNA synthetase: leuS (NHM04_16145).
  L-Lysine => L-Lysyl-tRNA. ATP + L-Lysine + tRNA(Lys) <=> AMP + Diphosphate + L-Lysyl-tRNA (R03658, EC 6.1.1.6). Catalysed by lysyl-tRNA synthetase, class II: lysS (NHM04_04760).
  L-Methionine => L-Methionyl-tRNA. ATP + L-Methionine + tRNA(Met) <=> AMP + Diphosphate + L-Methionyl-tRNA (R03659, EC 6.1.1.10). Catalysed by methionyl-tRNA synthetase: metG (NHM04_16585).
  L-Methionyl-tRNA + 10-Formyltetrahydrofolate <=> Tetrahydrofolate + N-Formylmethionyl-tRNA (R03940, EC 2.1.2.9). Catalysed by methionyl-tRNA formyltransferase: fmt (NHM04_11485).
  L-Phenylalanine => L-Phenylalanyl-tRNA(Phe). ATP + L-Phenylalanine + tRNA(Phe) <=> AMP + Diphosphate + L-Phenylalanyl-tRNA(Phe) (R03660, EC 6.1.1.20). Catalysed by phenylalanyl-tRNA synthetase alpha chain: pheS (NHM04_04920); phenylalanyl-tRNA synthetase beta chain: pheT (NHM04_04915).
  L-Proline => L-Prolyl-tRNA(Pro). ATP + L-Proline + tRNA(Pro) <=> AMP + Diphosphate + L-Prolyl-tRNA(Pro) (R03661, EC 6.1.1.15). Catalysed by prolyl-tRNA synthetase: NHM04_00495.
  L-Serine => L-Seryl-tRNA(Ser). ATP + L-Serine + tRNA(Ser) <=> AMP + Diphosphate + L-Seryl-tRNA(Ser) (R03662, EC 6.1.1.11). Catalysed by seryl-tRNA synthetase: serS (NHM04_00610).
  L-Threonine => L-Threonyl-tRNA(Thr). ATP + L-Threonine + tRNA(Thr) <=> AMP + Diphosphate + L-Threonyl-tRNA(Thr) (R03663, EC 6.1.1.3). Catalysed by threonyl-tRNA synthetase: thrS (NHM04_04940), thrS (NHM04_08495).
  L-Tryptophan => L-Tryptophanyl-tRNA(Trp). ATP + L-Tryptophan + tRNA(Trp) <=> AMP + Diphosphate + L-Tryptophanyl-tRNA(Trp) (R03664, EC 6.1.1.2). Catalysed by tryptophanyl-tRNA synthetase: NHM04_03245.
  L-Valine => L-Valyl-tRNA(Val). ATP + L-Valine + tRNA(Val) <=> AMP + Diphosphate + L-Valyl-tRNA(Val) (R03665, EC 6.1.1.9). Catalysed by valyl-tRNA synthetase: NHM04_01450.
  L-Aspartate => L-Aspartyl-tRNA(Asp). tRNA(Asp) + L-Aspartate + ATP <=> L-Aspartyl-tRNA(Asp) + Diphosphate + AMP (R05577, EC 6.1.1.12). Catalysed by aspartyl-tRNA synthetase: aspS (NHM04_00800).
  L-Glutamate => L-Glutamyl-tRNA(Glu). tRNA(Glu) + L-Glutamate + ATP <=> L-Glutamyl-tRNA(Glu) + Diphosphate + AMP (R05578, EC 6.1.1.17). Catalysed by glutamyl-tRNA synthetase: gltX (NHM04_00300).
  L-Serine => L-Seryl-tRNA(Sec). ATP + L-Serine + tRNA(Sec) <=> AMP + Diphosphate + L-Seryl-tRNA(Sec) (R08218, EC 6.1.1.11). Catalysed by seryl-tRNA synthetase: serS.

Other genes on the map
  NHM04_00305: tRNA Ala [K14218]
  NHM04_01200: tRNA Ser [K14233]
  NHM04_01740: tRNA Ser [K14233]
  NHM04_01875: tRNA Leu [K14228]
  NHM04_02505: tRNA Val [K14237]
  NHM04_02510: tRNA Asp [K14221]
  NHM04_02660: tRNA Asp [K14221]
  NHM04_02665: tRNA Val [K14237]
  NHM04_02795: tRNA Val [K14237]
  NHM04_03205: tRNA Arg [K14219]
  NHM04_03515: tRNA Leu [K14228]
  NHM04_03670: tRNA Leu [K14228]
  NHM04_03675: tRNA Cys [K14222]
  NHM04_04195: tRNA Pro [K14232]
  NHM04_04200: tRNA Arg [K14219]
  NHM04_04205: tRNA His [K14226]
  NHM04_04245: tRNA Asn [K14220]
  NHM04_04505: tRNA Lys [K14229]
  NHM04_04510: tRNA Lys [K14229]
  NHM04_04900: tRNA Pro [K14232]
  NHM04_05195: tRNA Met [K14230]
  NHM04_05850: tRNA Gln [K14223]
  NHM04_06050: tRNA Arg [K14219]
  NHM04_06055: tRNA Ser [K14233]
  NHM04_06095: tRNA Gly [K14225]
  NHM04_06100: tRNA Glu [K14224]
  NHM04_06105: tRNA Gly [K14225]
  NHM04_06110: tRNA Glu [K14224]
  NHM04_07290: tRNA Ala [K14218]
  NHM04_07295: tRNA Ile [K14227]
  NHM04_07345: tRNA Leu [K14228]
  NHM04_07940: tRNA Phe [K14231]
  NHM04_12030: tRNA Arg [K14219]
  NHM04_12920: tRNA Met [K14230]
  NHM04_13085: tRNA Ile [K14227]
  NHM04_13090: tRNA Ala [K14218]
  NHM04_13195: tRNA Thr [K14234]
  NHM04_13200: tRNA Tyr [K14236]
  NHM04_13205: tRNA Gly [K14225]
  NHM04_13210: tRNA Thr [K14234]
  NHM04_13220: tRNA Trp [K14235]
  NHM04_14770: tRNA Leu [K14228]
  NHM04_15095: tRNA Met [K14230]
  NHM04_15985: tRNA Pro [K14232]

Compounds on the reference map, across all species
L-Glutamate; Glycine; L-Alanine; L-Lysine; L-Aspartate; L-Arginine; L-Glutamine; L-Serine; L-Methionine; L-Tryptophan; L-Phenylalanine; L-Tyrosine; L-Cysteine; Tetrahydrofolate; L-Leucine; L-Histidine; L-Proline; L-Asparagine; L-Valine; L-Threonine; 10-Formyltetrahydrofolate; L-Isoleucine; L-Alanyl-tRNA; O-Phospho-L-serine; L-Lysyl-tRNA; L-Leucyl-tRNA; L-Arginyl-tRNA(Arg); Glutaminyl-tRNA; Glycyl-tRNA(Gly); L-Methionyl-tRNA; L-Seryl-tRNA(Ser); L-Valyl-tRNA(Val); L-Prolyl-tRNA(Pro); L-Tyrosyl-tRNA(Tyr); L-Aspartyl-tRNA(Asp); L-Glutamyl-tRNA(Glu); L-Histidyl-tRNA(His); L-Threonyl-tRNA(Thr); L-Cysteinyl-tRNA(Cys); L-Isoleucyl-tRNA(Ile); N-Formylmethionyl-tRNA; L-Asparaginyl-tRNA(Asn); L-Phenylalanyl-tRNA(Phe); L-Tryptophanyl-tRNA(Trp); L-Glutamyl-tRNA(Gln); L-Aspartyl-tRNA(Asn); L-Seryl-tRNA(Sec); L-Selenocysteinyl-tRNA(Sec); L-Pyrrolysine; O-Phosphoseryl-tRNA(Sec); O-Phosphoseryl-tRNA(Cys); L-Pyrrolysyl-tRNA(Pyl)

Related pathways
  Alanine, aspartate and glutamate metabolism; Glycine, serine and threonine metabolism; Cysteine and methionine metabolism; Valine, leucine and isoleucine biosynthesis; Lysine biosynthesis; Arginine and proline metabolism; Histidine metabolism; Tryptophan metabolism; Phenylalanine, tyrosine and tryptophan biosynthesis
